Thiamine metabolism in unclassified Clostridiales 3 (metagenomic species pangenome msp_1712)
Subsystem of Gut microbiome atlas model msp_1712, a genome-scale metabolic model of unclassified Clostridiales 3 (metagenomic species pangenome msp_1712). It holds 9 reactions.
The model file names no subsystems; reactions are grouped by the subsystem or pathway that their identifiers have in BiGG, VMH, KEGG or MetaCyc, so a group may be only a fragment of its pathway.

1. ATP:4-amino-5-hydroxymethyl-2-methylpyrimidine 5-phosphotransferase (rxn02484), EC 2.7.1.49
   ATP + Toxopyrimidine -> ADP + 4-Amino-5-phosphomethyl-2-methylpyrimidine  (cytosol)

2. ATP:4-amino-2-methyl-5-phosphomethylpyrimidine phosphotransferase (rxn03108), EC 2.7.4.7
   ATP + 4-Amino-5-phosphomethyl-2-methylpyrimidine <-> ADP + 4-Amino-2-methyl-5-diphosphomethylpyrimidine  (cytosol)

3. 2-Methyl-4-amino-5-hydroxymethylpyrimidine-diphosphate:4-methyl-5- (rxn02305), EC 2.5.1.3
   H+ + 4-Methyl-5--2-phosphoethyl-thiazole + 4-Amino-2-methyl-5-diphosphomethylpyrimidine <-> PPi + Thiamine phosphate  (cytosol)

4. thiamin phosphatase, extracellular (rxn01539), EC 3.1.3.-, 3.1.3.2
   H2O + Thiamine phosphate -> Phosphate + H+ + Thiamin  (cytosol)

5. ATP:thiamin pyrophosphotransferase (rxn00440), EC 2.7.6.2
   ATP + Thiamin -> AMP + TPP  (cytosol)

6. Thiamin diphosphate phosphohydrolase (rxn00436), EC 3.6.1.15
   H2O + TPP -> Phosphate + H+ + Thiamine phosphate  (cytosol)

7. ATP:4-methyl-5-(2-hydroxyethyl)-thiazole 2-phosphotransferase (rxn03075), EC 2.7.1.50
   ATP + 4-Methyl-5--2-hydroxyethyl-thiazole -> ADP + 4-Methyl-5--2-phosphoethyl-thiazole  (cytosol)

8. 1-Deoxy-D-xylulose-5-phosphate pyruvate-lyase (carboxylating) (rxn03909), EC 2.2.1.7
   Pyruvate + H+ + Glyceraldehyde3-phosphate -> CO2 + 1-deoxy-D-xylulose5-phosphate  (cytosol)

9. L-cysteine:[ThiI] sulfurtransferase (rxn07292), EC 2.8.1.7
   L-Cysteine + C15811 <-> L-Alanine + C15812  (cytosol)